# Sulfoquinovose metabolism - Skermanella rosea
KEGG pathway sroe00566
Organism: Skermanella rosea (Prokaryotes > Bacteria > Alphaproteobacteria > Skermanella)
Derived from the reference map by orthology, which does not show that the pathway is active here.

Reactions:
  (2R)-3-Sulfolactate <=> 3-Sulfopyruvate. (2R)-3-Sulfolactate + NAD+ <=> 3-Sulfopyruvate + NADH + H+ (R07136, EC 1.1.1.37). Catalysed by malate dehydrogenase: mdh (JL101_001485).
